IMP biosynthesis via de novo pathway in Lysobacter enzymogenes

Class: Purine metabolism. Proteins placed by automatic annotation (unreviewed entries).

Sub-pathway: IMP from 5-formamido-1-(5-phospho-D-ribosyl)imidazole-4-carboxamide
Step 1 of 1: IMP cyclohydrolase (EC 3.5.4.10); phosphoribosylaminoimidazolecarboxamide formyltransferase (EC 2.1.2.3). Genes: purH (GLE_0749, A0A0S2DC54)
  IMP + H2O = 5-formamido-1-(5-phospho-D-ribosyl)imidazole-4-carboxamide [RHEA:18445]
  (6R)-10-formyltetrahydrofolate + 5-amino-1-(5-phospho-beta-D-ribosyl)imidazole-4-carboxamide = 5-formamido-1-(5-phospho-D-ribosyl)imidazole-4-carboxamide + (6S)-5,6,7,8-tetrahydrofolate [RHEA:22192]

Sub-pathway: N(1)-(5-phospho-D-ribosyl)glycinamide from 5-phospho-alpha-D-ribose 1-diphosphate
Step 1 of 2: amidophosphoribosyltransferase (EC 2.4.2.14). Genes: purF (GLE_1339, A0A0S2DEC1)
  5-phospho-beta-D-ribosylamine + L-glutamate + diphosphate = 5-phospho-alpha-D-ribose 1-diphosphate + L-glutamine + H2O [RHEA:14905]
Step 2 of 2: phosphoribosylamine--glycine ligase (EC 6.3.4.13). Genes: purD (GLE_0745, A0A0S2DC69)
  5-phospho-beta-D-ribosylamine + glycine + ATP = N(1)-(5-phospho-beta-D-ribosyl)glycinamide + ADP + phosphate + H(+) [RHEA:17453]

Sub-pathway: N(2)-formyl-N(1)-(5-phospho-D-ribosyl)glycinamide from N(1)-(5-phospho-D-ribosyl)glycinamide (10-formyl THF route)
Step 1 of 1: phosphoribosylglycinamide formyltransferase 1 (EC 2.1.2.2). Genes: purN (GLE_1202, A0A0S2DDI7)
  N(1)-(5-phospho-beta-D-ribosyl)glycinamide + (6R)-10-formyltetrahydrofolate = N(2)-formyl-N(1)-(5-phospho-beta-D-ribosyl)glycinamide + (6S)-5,6,7,8-tetrahydrofolate + H(+) [RHEA:15053]

Sub-pathway: N(2)-formyl-N(1)-(5-phospho-D-ribosyl)glycinamide from N(1)-(5-phospho-D-ribosyl)glycinamide (formate route)
Step 1 of 1: phosphoribosylglycinamide formyltransferase 2 (EC 6.3.1.21). Genes: purT (GLE_1590, A0A0S2DEN1)
  N(1)-(5-phospho-beta-D-ribosyl)glycinamide + formate + ATP = N(2)-formyl-N(1)-(5-phospho-beta-D-ribosyl)glycinamide + ADP + phosphate + H(+) [RHEA:24829]

Sub-pathway: 5-amino-1-(5-phospho-D-ribosyl)imidazole from N(2)-formyl-N(1)-(5-phospho-D-ribosyl)glycinamide
Step 1 of 2: phosphoribosylformylglycinamidine synthase (EC 6.3.5.3). Genes: purL (GLE_4186, A0A0S2DN25)
  N(2)-formyl-N(1)-(5-phospho-beta-D-ribosyl)glycinamide + L-glutamine + ATP + H2O = 2-formamido-N(1)-(5-O-phospho-beta-D-ribosyl)acetamidine + L-glutamate + ADP + phosphate + H(+) [RHEA:17129]
Step 2 of 2: phosphoribosylformylglycinamidine cyclo-ligase (EC 6.3.3.1). Genes: purM (GLE_1220, A0A0S2DDL6)
  2-formamido-N(1)-(5-O-phospho-beta-D-ribosyl)acetamidine + ATP = 5-amino-1-(5-phospho-beta-D-ribosyl)imidazole + ADP + phosphate + H(+) [RHEA:23032]

Sub-pathway: 5-amino-1-(5-phospho-D-ribosyl)imidazole-4-carboxylate from 5-amino-1-(5-phospho-D-ribosyl)imidazole (N5-CAIR route)
Step 1 of 2: 5-(carboxyamino)imidazole ribonucleotide synthase (EC 6.3.4.18). Genes: purK (GLE_3591, A0A0S2DK15)
  5-amino-1-(5-phospho-beta-D-ribosyl)imidazole + hydrogencarbonate + ATP = 5-carboxyamino-1-(5-phospho-D-ribosyl)imidazole + ADP + phosphate + 2 H(+) [RHEA:19317]
Step 2 of 2: 5-(carboxyamino)imidazole ribonucleotide mutase (EC 5.4.99.18). Genes: purE (GLE_3592, A0A0S2DKZ6)
  5-carboxyamino-1-(5-phospho-D-ribosyl)imidazole + H(+) = 5-amino-1-(5-phospho-D-ribosyl)imidazole-4-carboxylate [RHEA:13193]

Sub-pathway: 5-amino-1-(5-phospho-D-ribosyl)imidazole-4-carboxamide from 5-amino-1-(5-phospho-D-ribosyl)imidazole-4-carboxylate
Step 1 of 2: phosphoribosylaminoimidazolesuccinocarboxamide synthase (EC 6.3.2.6). Genes: purC (GLE_4290, A0A0S2DMW8)
  5-amino-1-(5-phospho-D-ribosyl)imidazole-4-carboxylate + L-aspartate + ATP = (2S)-2-[5-amino-1-(5-phospho-beta-D-ribosyl)imidazole-4-carboxamido]succinate + ADP + phosphate + 2 H(+) [RHEA:22628]
Step 2 of 2: adenylosuccinate lyase (EC 4.3.2.2). Genes: purB (GLE_2716, A0A0S2DI14)
  (2S)-2-[5-amino-1-(5-phospho-beta-D-ribosyl)imidazole-4-carboxamido]succinate = 5-amino-1-(5-phospho-beta-D-ribosyl)imidazole-4-carboxamide + fumarate [RHEA:23920]
  N(6)-(1,2-dicarboxyethyl)-AMP = fumarate + AMP [RHEA:16853]

Not placed at a step:
Other members. Genes: GLE_0889 (A0A0S2DCQ8)
